L-arabinan degradation in Hallella bergensis DSM 17361

Class: Glycan metabolism. Proteins placed by automatic annotation (unreviewed entries).

Other members. Genes: HMPREF0645_0544 (D1PUA9)
